Organism: Curtobacterium flaccumfaciens. Proteins placed by automatic annotation (unreviewed entries).

Sub-pathway: D-glyceraldehyde 3-phosphate and acetaldehyde from 2-deoxy-alpha-D-ribose 1-phosphate
Step 2 of 2: deoxyribose-phosphate aldolase (EC 4.1.2.4). Genes: deoC (EDF64_11011, A0A4R6DDT4)
  2-deoxy-D-ribose 5-phosphate = D-glyceraldehyde 3-phosphate + acetaldehyde [RHEA:12821]

Pathway: 2-deoxy-D-ribose 1-phosphate degradation (carbohydrate degradation) in Curtobacterium flaccumfaciens.
